ADP-L-glycero-beta-D-manno-heptose biosynthesis in Moritella yayanosii

Class: Nucleotide-sugar biosynthesis. Proteins placed by automatic annotation (unreviewed entries).

Sub-pathway: ADP-L-glycero-beta-D-manno-heptose from D-glycero-beta-D-manno-heptose 7-phosphate
Step 1 of 4: D-glycero-beta-D-manno-heptose-7-phosphate kinase (EC 2.7.1.167); D-glycero-beta-D-manno-heptose 1-phosphate adenylyltransferase (EC 2.7.7.70). Genes: rfaE (MORIYA_3168, A0A330LRM5)
  D-glycero-beta-D-manno-heptose 7-phosphate + ATP = D-glycero-beta-D-manno-heptose 1,7-bisphosphate + ADP + H(+) [RHEA:27473]
  D-glycero-beta-D-manno-heptose 1-phosphate + ATP + H(+) = ADP-D-glycero-beta-D-manno-heptose + diphosphate [RHEA:27465]
